adenine and adenosine salvage VI

Organism: Chlamydomonas reinhardtii
Source: ChlamyCyc 9.0 (computationally predicted pathway/genome database)

Identifier: PWY-6619
Pathway class: Adenine and Adenosine Salvage
Evidence: computational

Summary:
Supporting evidence for this pathway in Chlamydomonas reinhardtii: This pathway is on the list of Common Viridiplantae Pathways (CVP) generated for the COMET project, which includes pathways that are thought to be present in all or most Viridiplantae species including algae. All UPP pathways are automatically imported into databases regardless of Pathologic predictions.

Summary from MetaCyc:

Adenosine nucleotides can be synthesized de novo. In that route AMP (AMP) is synthesized via IMP (IMP) and adenylo-succinate, which is converted to AMP by the action of adenylosuccinate lyase (see superpathway of adenosine nucleotides de novo biosynthesis II). Note that the free base adenine or the ribonucleoside adenosine are not produced via the de novo pathway.

Many organisms can also recycle adenosine nucleotides by a combination of degradation and salvage pathways. The degradation pathways are responsible for the conversion of the nucleotides to the nucleoside (adenosine) and free base form (adenine), and further degradation to compounds that can be catabolized to basic building blocks (for example, see adenosine nucleotides degradation II).

However, both adenosine and adenine can be salvaged by certain enzymes, and be converted back to nucleotide form.

The enzyme adenosine kinase (EC 2.7.1.20) can phosphorylate adenosine directly to the mono-nucleotide AMP. The enzyme has been described in bacteria, yeast, plants and animals [PMID 5092557, 8577746, 11115893, 16511094, 17869216, 19329636]. 

Other routes from adenosine to AMP involve two steps, and are described in adenine and adenosine salvage I and adenine and adenosine salvage II.

Either of these routes enables the organism to salvage the degradation products of adenosine nucleotides, and recycle them back to nucleotide form.

Steps:
1. adenosine + ATP => H+ + AMP + ADP (EC 2.7.1.20; ADENOSINE-KINASE-RXN)
   enzyme: adenosine kinase, encoded by Cre07.g331800, Cre03.g204601; evidence: computational

Genes (2): Cre07.g331800, Cre03.g204601
